Organism: Actinomadura rayongensis. Proteins placed by automatic annotation (unreviewed entries).

Sub-pathway: 5-aminolevulinate from L-glutamyl-tRNA(Glu)
Step 1 of 2: glutamyl-tRNA reductase (EC 1.2.1.70). Genes: hemA (GQ466_00310, A0A6I4VYZ9)
  (S)-4-amino-5-oxopentanoate + tRNA(Glu) + NADP(+) = L-glutamyl-tRNA(Glu) + NADPH + H(+) [RHEA:12344]
Step 2 of 2: glutamate-1-semialdehyde 2,1-aminomutase (EC 5.4.3.8). Genes: hemL (GQ466_00340, A0A6I4VVZ3)
  (S)-4-amino-5-oxopentanoate = 5-aminolevulinate [RHEA:14265]

Sub-pathway: coproporphyrinogen-III from 5-aminolevulinate
Step 1 of 4: porphobilinogen synthase (EC 4.2.1.24). Genes: hemB (GQ466_00325, A0A6I4W2F1)
  2 5-aminolevulinate = porphobilinogen + 2 H2O + H(+) [RHEA:24064]
Step 4 of 4: uroporphyrinogen decarboxylase (EC 4.1.1.37). Genes: hemE (GQ466_20265, A0A6I4W8A7)
  uroporphyrinogen III + 4 H(+) = coproporphyrinogen III + 4 CO2 [RHEA:19865]

Pathway: protoporphyrin-IX biosynthesis (porphyrin-containing compound metabolism) in Actinomadura rayongensis.
